Galactose metabolism in Plasmodium falciparum (isolate 3D7)
Subsystem of Path2Models BMID000000140319, a genome-scale metabolic model of Plasmodium falciparum (isolate 3D7). It holds 10 reactions and 6 genes.
The model assigns no subsystems; reactions are grouped by the KEGG pathway of their KEGG reaction, so a group may be only a fragment of its pathway. Arrows are two-way because the pipeline did not curate directions.

1. alpha-D-Glucose 1-phosphate 1,6-phosphomutase, EC 5.4.2.10, 5.4.2.2, 5.4.2.5, 5.4.2.6, 5.4.2.8
   alpha-D-glucose 6-phosphate(2-) <-> alpha-D-glucose 1-phosphate(2-)  (intracellular)
   Genes: PF10_0122 or MetaCyc_PF10_0122_MONOMER

2. UTP:alpha-D-glucose-1-phosphate uridylyltransferase, EC 2.7.7.9
   H(+) + diphosphate(3-) + UDP-D-glucose(2-) <-> H(+) + UTP (3-) + alpha-D-glucose 1-phosphate(2-)  (intracellular)
   Genes: MetaCyc_MAL13P1_218_MONOMER

3. UDP-glucose:alpha-D-galactose-1-phosphate uridylyltransferase, EC 2.7.7.12
   alpha-D-galactose 1-phosphate(2-) + UDP-D-glucose(2-) <-> alpha-D-glucose 1-phosphate(2-) + UDP-alpha-D-galactose  (intracellular)

4. UDP-glucose 4-epimerase, EC 5.1.3.2
   UDP-D-glucose(2-) <-> UDP-alpha-D-galactose  (intracellular)

5. UTP:D-Tagatose 6-phosphate 1-phosphotransferase, EC 2.7.1.11
   2 H(+) + D-tagatose 1,6-bisphosphate + UDP <-> UTP (3-) + D-tagatofuranose 6-phosphate(2-)  (intracellular)
   Genes: PFI0755c

6. ATP:D-tagatose-6-phosphate 1-phosphotransferase, EC 2.7.1.11, 2.7.1.144, 2.7.1.145, 2.7.1.56
   H(+) + D-tagatose 1,6-bisphosphate + ADP <-> ATP + D-tagatofuranose 6-phosphate(2-)  (intracellular)
   Genes: PFI0755c

7. CTP:D-Tagatose 6-phosphate 1-phosphotransferase, EC 2.7.1.11
   2 H(+) + D-tagatose 1,6-bisphosphate + CDP <-> CTP(3-) + D-tagatofuranose 6-phosphate(2-)  (intracellular)
   Genes: PFI0755c

8. ITP:D-Tagatose 6-phosphate 1-phosphotransferase, EC 2.7.1.11
   2 H(+) + D-tagatose 1,6-bisphosphate + IDP <-> ITP(3-) + D-tagatofuranose 6-phosphate(2-)  (intracellular)
   Genes: PFI0755c

9. ATP:alpha-D-glucose 6-phosphotransferase, EC 2.7.1.1, 2.7.1.2
   H(+) + alpha-D-glucose 6-phosphate(2-) + ADP <-> ATP + alpha-D-glucose  (intracellular)
   Genes: PFF1155w or MetaCyc_PFF1155W_MONOMER

10. alpha-D-Glucose 6-phosphate phosphohydrolase, EC 3.1.3.9
   H2O + alpha-D-glucose 6-phosphate(2-) <-> phosphate + alpha-D-glucose  (intracellular)
   Genes: PFF1155w